Organism: Methylovorus glucosotrophus SIP3-4, genome GCF_000023745.1 (Betaproteobacteria); 1 of 4 orthologous groups of one pathway present.

- Hia, Type Vc autotransporter adhesin, Ata/Hia family (COG5295): MSIP34_RS14945 (WP_015830612.1, 320 aa)
Not found in this genome: FhaC (COG2831), TamB (COG2911), EstA (COG5571)

Pathway or system: Type V secretion system.
